PlantSEED subsystem: Respiratory complex II (succinate dehydrogenase)

Organism: Eucalyptus grandis. PlantSEED functional roles with their genes and reactions; genes were assigned by protein similarity to curated Arabidopsis enzymes.

Succinate dehydrogenase (ubiquinone) flavoprotein subunit SDH1/SDHA (EC 1.3.5.1)
  genes: Eucgr.I02452.1
  Succinate + Ubiquinone-8 => Fumarate + Ubiquinol-8
Succinate dehydrogenase (ubiquinone) iron-sulfur subunit SDH2/SDHB (EC 1.3.5.1)
  genes: Eucgr.J00347.1, Eucgr.H04808.1
  Succinate + Ubiquinone-8 => Fumarate + Ubiquinol-8
Succinate dehydrogenase (ubiquinone) plant-specific subunit SDH5
  genes: Eucgr.F00243.1
  Succinate + Ubiquinone-8 => Fumarate + Ubiquinol-8
Succinate dehydrogenase (ubiquinone) plant-specific subunit SDH6
  genes: Eucgr.J00592.1
  Succinate + Ubiquinone-8 => Fumarate + Ubiquinol-8
Succinate dehydrogenase (ubiquinone) plant-specific subunit SDH7
  genes: Eucgr.B00344.1
  Succinate + Ubiquinone-8 => Fumarate + Ubiquinol-8

Class: Energy

MetaCyc pathways covered: aerobic respiration I (cytochrome c); aerobic respiration III (alternative oxidase pathway)